MapMan bin: Lipid metabolism > fatty acid metabolism > fatty acid degradation > alternative beta-oxidation > monofunctionial hydroxyacyl-CoA dehydrogenase
Species: Beta vulgaris subsp. vulgaris
Database: MapMan bin assignment (MapMan store resource 534)
Identifier: 5.1.9.3.2
Parent bin: Lipid metabolism > fatty acid metabolism > fatty acid degradation > alternative beta-oxidation

Genes assigned to this bin (1):
- bv_006810_wehk
